EMBL GEMs Lactobacillus bifermentans DSM 20003: Cell Envelope Biosynthesis
Organism: Lactobacillus bifermentans DSM 20003
83 reactions and 30 genes.
The model file names no subsystems; reactions are grouped by the subsystem or pathway that their identifiers have in BiGG, VMH, KEGG or MetaCyc, so a group may be only a fragment of its pathway.

- Acetoacetyl-ACP + H+ + NADPH <-> (3R)-3-Hydroxyacyl-[acyl-carrier protein] + NADP+ in the cytosol. 3-oxoacyl-[acyl-carrier-protein] reductase (n-C4:0) (EC 1.1.1.100), encoded by WP_057904085.1 or WP_057904764.1 or WP_057905523.1.
- (3R)-3-Hydroxyacyl-[acyl-carrier protein] -> But-2-enoyl-[acyl-carrier protein] + H2O in the cytosol. 3-hydroxyacyl-[acyl-carrier-protein] dehydratase (n-C4:0) (EC 4.2.1.58), encoded by WP_057904080.1 or WP_057904088.1.
- But-2-enoyl-[acyl-carrier protein] + H+ + NADH -> Butyryl-ACP (n-C4:0ACP) + NAD+ in the cytosol. Enoyl-[acyl-carrier-protein] reductase (NADH) (n-C4:0) (EC 2.3.1.-), encoded by WP_057904097.1.
- Butyryl-ACP (n-C4:0ACP) + H+ + Malonyl-[acyl-carrier protein] -> 3-Oxohexanoyl-[acyl-carrier protein] + Acyl carrier protein + CO2 in the cytosol. 3-oxoacyl-[acyl-carrier-protein] synthase (n-C6:0) (EC 2.3.1.86), encoded by WP_057904082.1 or WP_057904086.1 or WP_057905672.1.
- 3-Oxohexanoyl-[acyl-carrier protein] + H+ + NADPH <-> (R)-3-Hydroxyhexanoyl-[acyl-carrier protein] + NADP+ in the cytosol. 3-oxoacyl-[acyl-carrier-protein] reductase (n-C6:0) (EC 2.3.1.86), encoded by WP_057904085.1 or WP_057904764.1 or WP_057905523.1.
- (R)-3-Hydroxyhexanoyl-[acyl-carrier protein] -> H2O + Trans-Hex-2-enoyl-[acyl-carrier protein] in the cytosol. 3-hydroxyacyl-[acyl-carrier-protein] dehydratase (n-C6:0) (EC 4.2.1.59), encoded by WP_057904080.1 or WP_057904088.1.
- H+ + NADH + Trans-Hex-2-enoyl-[acyl-carrier protein] -> Hexanoyl-ACP (n-C6:0ACP) + NAD+ in the cytosol. Enoyl-[acyl-carrier-protein] reductase (NADH) (n-C6:0) (EC 2.3.1.-), encoded by WP_057904097.1.
- H+ + Hexanoyl-ACP (n-C6:0ACP) + Malonyl-[acyl-carrier protein] -> 3-Oxooctanoyl-[acyl-carrier protein] + Acyl carrier protein + CO2 in the cytosol. 3-oxoacyl-[acyl-carrier-protein] synthase (n-C8:0) (EC 2.3.1.86), encoded by WP_057904082.1 or WP_057904086.1 or WP_057905672.1.
- 3-Oxooctanoyl-[acyl-carrier protein] + H+ + NADPH <-> (R)-3-Hydroxyoctanoyl-[acyl-carrier protein] + NADP+ in the cytosol. 3-oxoacyl-[acyl-carrier-protein] reductase (n-C8:0) (EC 2.3.1.86), encoded by WP_057904085.1 or WP_057904764.1 or WP_057905523.1.
- (R)-3-Hydroxyoctanoyl-[acyl-carrier protein] -> H2O + Trans-Oct-2-enoyl-[acyl-carrier protein] in the cytosol. 3-hydroxyacyl-[acyl-carrier-protein] dehydratase (n-C8:0) (EC 4.2.1.59), encoded by WP_057904080.1 or WP_057904088.1.
- H+ + NADH + Trans-Oct-2-enoyl-[acyl-carrier protein] -> NAD+ + Octanoyl-ACP (n-C8:0ACP) in the cytosol. Enoyl-[acyl-carrier-protein] reductase (NADH) (n-C8:0) (EC 2.3.1.-), encoded by WP_057904097.1.
- H+ + Malonyl-[acyl-carrier protein] + Octanoyl-ACP (n-C8:0ACP) -> 3-Oxodecanoyl-[acyl-carrier protein] + Acyl carrier protein + CO2 in the cytosol. 3-oxoacyl-[acyl-carrier-protein] synthase (n-C10:0) (EC 2.3.1.86), encoded by WP_057904082.1 or WP_057904086.1 or WP_057905672.1.
- 3-Oxodecanoyl-[acyl-carrier protein] + H+ + NADPH <-> (R)-3-Hydroxydecanoyl-[acyl-carrier protein] + NADP+ in the cytosol. 3-oxoacyl-[acyl-carrier-protein] reductase (n-C10:0) (EC 2.3.1.86), encoded by WP_057904085.1 or WP_057904764.1 or WP_057905523.1.
- (R)-3-Hydroxydecanoyl-[acyl-carrier protein] -> H2O + Trans-Dec-2-enoyl-[acyl-carrier protein] in the cytosol. 3-hydroxyacyl-[acyl-carrier-protein] dehydratase (n-C10:0) (EC 4.2.1.59), encoded by WP_057904080.1 or WP_057904088.1.
- H+ + NADH + Trans-Dec-2-enoyl-[acyl-carrier protein] -> Decanoyl-ACP (n-C10:0ACP) + NAD+ in the cytosol. Enoyl-[acyl-carrier-protein] reductase (NADH) (n-C10:0) (EC 2.3.1.-), encoded by WP_057904097.1.
- Decanoyl-ACP (n-C10:0ACP) + H+ + Malonyl-[acyl-carrier protein] -> 3-Oxododecanoyl-[acyl-carrier protein] + Acyl carrier protein + CO2 in the cytosol. 3-oxoacyl-[acyl-carrier-protein] synthase (n-C12:0) (EC 2.3.1.86), encoded by WP_057904082.1 or WP_057904086.1 or WP_057905672.1.
- 3-Oxododecanoyl-[acyl-carrier protein] + H+ + NADPH <-> (R)-3-Hydroxydodecanoyl-[acyl-carrier protein] + NADP+ in the cytosol. 3-oxoacyl-[acyl-carrier-protein] reductase (n-C12:0) (EC 2.3.1.86), encoded by WP_057904085.1 or WP_057904764.1 or WP_057905523.1.
- (R)-3-Hydroxydodecanoyl-[acyl-carrier protein] -> H2O + Trans-Dodec-2-enoyl-[acyl-carrier protein] in the cytosol. 3-hydroxyacyl-[acyl-carrier-protein] dehydratase (n-C12:0) (EC 4.2.1.59), encoded by WP_057904080.1 or WP_057904088.1.
- H+ + NADH + Trans-Dodec-2-enoyl-[acyl-carrier protein] -> Dodecanoyl-ACP (n-C12:0ACP) + NAD+ in the cytosol. Enoyl-[acyl-carrier-protein] reductase (NADH) (n-C12:0) (EC 2.3.1.-), encoded by WP_057904097.1.
- Dodecanoyl-ACP (n-C12:0ACP) + H+ + Malonyl-[acyl-carrier protein] -> 3-Oxotetradecanoyl-[acyl-carrier protein] + Acyl carrier protein + CO2 in the cytosol. 3-oxoacyl-[acyl-carrier-protein] synthase (n-C14:0) (EC 2.3.1.86), encoded by WP_057904082.1 or WP_057904086.1 or WP_057905672.1.
- 3-Oxotetradecanoyl-[acyl-carrier protein] + H+ + NADPH <-> (R)-3-Hydroxytetradecanoyl-[acyl-carrier protein] + NADP+ in the cytosol. 3-oxoacyl-[acyl-carrier-protein] reductase (n-C14:0) (EC 2.3.1.86), encoded by WP_057904085.1 or WP_057904764.1 or WP_057905523.1.
- (R)-3-Hydroxytetradecanoyl-[acyl-carrier protein] -> H2O + Trans-Tetradec-2-enoyl-[acyl-carrier protein] in the cytosol. 3-hydroxyacyl-[acyl-carrier-protein] dehydratase (n-C14:0) (EC 4.2.1.59), encoded by WP_057904080.1 or WP_057904088.1.
- H+ + NADH + Trans-Tetradec-2-enoyl-[acyl-carrier protein] -> Myristoyl-ACP (n-C14:0ACP) + NAD+ in the cytosol. Enoyl-[acyl-carrier-protein] reductase (NADH) (n-C14:0) (EC 2.3.1.-), encoded by WP_057904097.1.
- H+ + Malonyl-[acyl-carrier protein] + Myristoyl-ACP (n-C14:0ACP) -> 3-Oxohexadecanoyl-[acyl-carrier protein] + Acyl carrier protein + CO2 in the cytosol. 3-oxoacyl-[acyl-carrier-protein] synthase (n-C16:0) (EC 2.3.1.86), encoded by WP_057904082.1 or WP_057904086.1 or WP_057905672.1.
- 3-Oxohexadecanoyl-[acyl-carrier protein] + H+ + NADPH <-> R-3-hydroxypalmitoyl-[acyl-carrier protein] + NADP+ in the cytosol. 3-oxoacyl-[acyl-carrier-protein] reductase (n-C16:0) (EC 2.3.1.86), encoded by WP_057904085.1 or WP_057904764.1 or WP_057905523.1.
- R-3-hydroxypalmitoyl-[acyl-carrier protein] -> H2O + Trans-Hexadec-2-enoyl-[acyl-carrier protein] in the cytosol. 3-hydroxyacyl-[acyl-carrier-protein] dehydratase (n-C16:0) (EC 4.2.1.59), encoded by WP_057904080.1 or WP_057904088.1.
- H+ + NADH + Trans-Hexadec-2-enoyl-[acyl-carrier protein] -> NAD+ + Palmitoyl-ACP (n-C16:0ACP) in the cytosol. Enoyl-[acyl-carrier-protein] reductase (NADH) (n-C16:0) (EC 1.3.1.9), encoded by WP_057904097.1.
- H+ + Malonyl-[acyl-carrier protein] + Palmitoyl-ACP (n-C16:0ACP) -> 3-Oxooctadecanoyl-[acyl-carrier protein] + Acyl carrier protein + CO2 in the cytosol. 3-oxoacyl-[acyl-carrier-protein] synthase (n-C18:0) (EC 2.3.1.41), encoded by WP_057904082.1 or WP_057904086.1 or WP_057905672.1.
- 3-Oxooctadecanoyl-[acyl-carrier protein] + H+ + NADPH <-> (R)-3-Hydroxyoctadecanoyl-[acyl-carrier protein] + NADP+ in the cytosol. 3-oxoacyl-[acyl-carrier-protein] reductase (n-C18:0) (EC 1.1.1.100), encoded by WP_057904085.1 or WP_057904764.1 or WP_057905523.1.
- (R)-3-Hydroxyoctadecanoyl-[acyl-carrier protein] -> H2O + Trans-octadec-2-enoyl-[acyl-carrier protein] in the cytosol. 3-hydroxyacyl-[acyl-carrier-protein] dehydratase (n-C18:0) (EC 4.2.1.61), encoded by WP_057904080.1 or WP_057904088.1.
- H+ + NADH + Trans-octadec-2-enoyl-[acyl-carrier protein] -> NAD+ + Octadecanoyl-ACP (n-C18:0ACP) in the cytosol. Enoyl-[acyl-carrier-protein] reductase (NADH) (n-C18:0) (EC 1.3.1.9), encoded by WP_057904097.1.
- Acyl carrier protein + ATP + Tetradecanoate (n-C14:0) -> AMP + Myristoyl-ACP (n-C14:0ACP) + Diphosphate in the cytosol. Acyl-[acyl-carrier-protein] synthetase (n-C14:0) (EC 6.2.1.20), no gene assigned.
- Acyl carrier protein + ATP + Hexadecanoate (n-C16:0) -> AMP + Palmitoyl-ACP (n-C16:0ACP) + Diphosphate in the cytosol. Acyl-[acyl-carrier-protein] synthetase  (n-C16:0) (EC 6.2.1.20), no gene assigned.
- Acyl carrier protein + ATP + Octadecenoate (n-C18:1) -> AMP + Cis-octadec-11-enoyl-[acyl-carrier protein] (n-C18:1) + Diphosphate in the cytosol. Acyl-[acyl-carrier-protein] synthetase  (n-C18:1), no gene assigned.
- Acyl carrier protein + ATP + Octadecanoate (n-C18:0) -> AMP + Octadecanoyl-ACP (n-C18:0ACP) + Diphosphate in the cytosol. Acyl-[acyl-carrier-protein] synthetase  (n-C18:0) (EC 6.2.1.20), no gene assigned.
- Acyl carrier protein + ATP + Dodecanoate (n-C12:0) -> AMP + Dodecanoyl-ACP (n-C12:0ACP) + Diphosphate in the cytosol. Acyl-[acyl-carrier-protein] synthetase  (n-C12:0) (EC 6.2.1.), no gene assigned.
- Trans-Dec-2-enoyl-[acyl-carrier protein] <-> Cis-dec-3-enoyl-[acyl-carrier protein] (n-C10:1) in the cytosol. Trans-2-decenoyl-ACP isomerase, no gene assigned.
- Cis-dec-3-enoyl-[acyl-carrier protein] (n-C10:1) + H+ + Malonyl-[acyl-carrier protein] -> 3-oxo-cis-dodec-5-enoyl-[acyl-carrier protein] + Acyl carrier protein + CO2 in the cytosol. 3-oxoacyl-[acyl-carrier-protein] synthase (n-C12:1) (EC 2.3.1.41), encoded by WP_057904082.1 or WP_057904086.1 or WP_057905672.1.
- 3-oxo-cis-dodec-5-enoyl-[acyl-carrier protein] + H+ + NADPH -> (R)-3-hydroxy-cis-dodec-5-enoyl-[acyl-carrier protein] + NADP+ in the cytosol. 3-oxoacyl-[acyl-carrier-protein] reductase (n-C12:1) (EC 1.1.1.100), encoded by WP_057904085.1 or WP_057904764.1 or WP_057905523.1.
- (R)-3-hydroxy-cis-dodec-5-enoyl-[acyl-carrier protein] -> H2O + Trans-3-cis-5-dodecenoyl-[acyl-carrier protein] in the cytosol. 3-hydroxyacyl-[acyl-carrier-protein] dehydratase (n-C12:1) (EC 4.2.1.61), encoded by WP_057904080.1 or WP_057904088.1.
- H+ + NADH + Trans-3-cis-5-dodecenoyl-[acyl-carrier protein] -> Cis-dodec-5-enoyl-[acyl-carrier protein] (n-C12:1) + NAD+ in the cytosol. Enoyl-[acyl-carrier-protein] reductase (NADH) (n-C12:1) (EC 1.3.1.9), encoded by WP_057904097.1.
- Cis-dodec-5-enoyl-[acyl-carrier protein] (n-C12:1) + H+ + Malonyl-[acyl-carrier protein] -> 3-oxo-cis-myristol-7-eoyl-[acyl-carrier protein] + Acyl carrier protein + CO2 in the cytosol. 3-oxoacyl-[acyl-carrier-protein] synthase (n-C14:1) (EC 2.3.1.41), encoded by WP_057904082.1 or WP_057904086.1 or WP_057905672.1.
- 3-oxo-cis-myristol-7-eoyl-[acyl-carrier protein] + H+ + NADPH -> (R)-3-hydroxy-cis-myristol-7-eoyl-[acyl-carrier protein] + NADP+ in the cytosol. 3-oxoacyl-[acyl-carrier-protein] reductase (n-C14:1) (EC 1.1.1.100), encoded by WP_057904085.1 or WP_057904764.1 or WP_057905523.1.
- (R)-3-hydroxy-cis-myristol-7-eoyl-[acyl-carrier protein] -> H2O + Trans-3-cis-7-myristoleoyl-[acyl-carrier protein] in the cytosol. 3-hydroxyacyl-[acyl-carrier-protein] dehydratase (n-C14:1) (EC 4.2.1.61), encoded by WP_057904080.1 or WP_057904088.1.
- H+ + NADH + Trans-3-cis-7-myristoleoyl-[acyl-carrier protein] -> NAD+ + Cis-tetradec-7-enoyl-[acyl-carrier protein] (n-C14:1) in the cytosol. Enoyl-[acyl-carrier-protein] reductase (NADH) (n-C14:1) (EC 1.3.1.9), encoded by WP_057904097.1.
- H+ + Malonyl-[acyl-carrier protein] + Cis-tetradec-7-enoyl-[acyl-carrier protein] (n-C14:1) -> 3-oxo-cis-palm-9-eoyl-[acyl-carrier protein] + Acyl carrier protein + CO2 in the cytosol. 3-oxoacyl-[acyl-carrier-protein] synthase (n-C16:1) (EC 2.3.1.41), encoded by WP_057904082.1 or WP_057904086.1 or WP_057905672.1.
- 3-oxo-cis-palm-9-eoyl-[acyl-carrier protein] + H+ + NADPH -> (R)-3-hydroxy-cis-palm-9-eoyl-[acyl-carrier protein] + NADP+ in the cytosol. 3-oxoacyl-[acyl-carrier-protein] reductase (n-C16:1) (EC 1.1.1.100), encoded by WP_057904085.1 or WP_057904764.1 or WP_057905523.1.
- (R)-3-hydroxy-cis-palm-9-eoyl-[acyl-carrier protein] -> H2O + Trans-3-cis-9-palmitoleoyl-[acyl-carrier protein] in the cytosol. 3-hydroxyacyl-[acyl-carrier-protein] dehydratase (n-C16:1) (EC 4.2.1.61), encoded by WP_057904080.1 or WP_057904088.1.
- H+ + NADH + Trans-3-cis-9-palmitoleoyl-[acyl-carrier protein] -> Cis-hexadec-9-enoyl-[acyl-carrier protein] (n-C16:1) + NAD+ in the cytosol. Enoyl-[acyl-carrier-protein] reductase (NADH) (n-C16:1) (EC 1.3.1.9), encoded by WP_057904097.1.
- H+ + Cis-hexadec-9-enoyl-[acyl-carrier protein] (n-C16:1) + Malonyl-[acyl-carrier protein] -> 3-oxo-cis-vacc-11-enoyl-[acyl-carrier protein] + Acyl carrier protein + CO2 in the cytosol. 3-oxoacyl-[acyl-carrier-protein] synthase (n-C18:1) (EC 2.3.1.179), encoded by WP_057904082.1 or WP_057904086.1 or WP_057905672.1.
- 3-oxo-cis-vacc-11-enoyl-[acyl-carrier protein] + H+ + NADPH -> (R)-3-hydroxy-cis-vacc-11-enoyl-[acyl-carrier protein] + NADP+ in the cytosol. 3-oxoacyl-[acyl-carrier-protein] reductase (n-C18:1) (EC 1.1.1.100), encoded by WP_057904085.1 or WP_057904764.1 or WP_057905523.1.
- (R)-3-hydroxy-cis-vacc-11-enoyl-[acyl-carrier protein] -> H2O + Trans-3-cis-11-vacceoyl-[acyl-carrier protein] in the cytosol. 3-hydroxyacyl-[acyl-carrier-protein] dehydratase (n-C18:1) (EC 4.2.1.61), encoded by WP_057904080.1 or WP_057904088.1.
- H+ + NADH + Trans-3-cis-11-vacceoyl-[acyl-carrier protein] -> NAD+ + Cis-octadec-11-enoyl-[acyl-carrier protein] (n-C18:1) in the cytosol. Enoyl-[acyl-carrier-protein] reductase (NADH) (n-C18:1) (EC 1.3.1.9), encoded by WP_057904097.1.
- 2 D-Alanine + ATP <-> ADP + D-Alanyl-D-alanine + H+ + Phosphate in the cytosol. D-alanine-D-alanine ligase (reversible) (EC 6.3.2.4), encoded by WP_057904034.1 or WP_057904635.1.
- D-Alanyl-D-alanine + ATP + UDP-N-acetylmuramoyl-L-alanyl-D-gamma-glutamyl-meso-2,6-diaminopimelate -> ADP + H+ + Phosphate + UDP-N-acetylmuramoyl-L-alanyl-D-glutamyl-meso-2,6-diaminopimeloyl-D-alanyl-D-alanine in the cytosol. UDP-N-acetylmuramoyl-L-alanyl-D-glutamyl-meso-2,6-diaminopimeloyl-D-alanyl-D-alanine synthetase (EC 6.3.2.10), encoded by WP_057904033.1.
- Undecaprenyl phosphate + UDP-N-acetylmuramoyl-L-alanyl-D-glutamyl-meso-2,6-diaminopimeloyl-D-alanyl-D-alanine -> Undecaprenyl-diphospho-N-acetylmuramoyl-L-alanyl-D-glutamyl-meso-2,6-diaminopimeloyl-D-alanyl-D-alanine + UMP in the cytosol. Phospho-N-acetylmuramoyl-pentapeptide-transferase (meso-2,6-diaminopimelate) (EC 2.7.8.13), encoded by WP_057903549.1.
- UDP-N-acetyl-D-glucosamine + Undecaprenyl-diphospho-N-acetylmuramoyl-L-alanyl-D-glutamyl-meso-2,6-diaminopimeloyl-D-alanyl-D-alanine -> H+ + Undecaprenyl-diphospho-N-acetylmuramoyl-(N-acetylglucosamine)-L-ala-D-glu-meso-2,6-diaminopimeloyl-D-ala-D-ala + UDP in the cytosol. UDP-N-acetylglucosamine-N-acetylmuramyl-(pentapeptide)pyrophosphoryl-undecaprenol N-acetylglucosamine transferase (EC 2.4.1.227), encoded by WP_057903551.1.
- H2O + Tetradecanoyl-CoA (n-C14:0CoA) -> CoA + H+ + Tetradecanoate (n-C14:0) in the cytosol. Fatty-acid-CoA thioesterase (tetradecanoate) (EC 3.1.2.2), encoded by WP_057905948.1.
- H2O + Palmitoyl-CoA (n-C16:0CoA) -> CoA + H+ + Hexadecanoate (n-C16:0) in the cytosol. Fatty-acid-CoA thioesterase (hexadecanoate) (EC 3.1.2.22), encoded by WP_057905948.1.
- H2O + Octadecenoyl-CoA (n-C18:1CoA) -> CoA + H+ + Octadecenoate (n-C18:1) in the cytosol. Fatty-acid-CoA thioesterase (octadecenoate), no gene assigned.
- ATP [cytosol] + CoA [cytosol] + H+ [periplasm] + Tetradecenoate (n-C14:1) [periplasm] -> AMP [cytosol] + H+ [cytosol] + Diphosphate [cytosol] + Tetradecenoyl-CoA (n-C14:1CoA) [cytosol]. Fatty-acid-CoA ligase (tetradecenoate transport via vectoral Co-A coupling), no gene assigned.
- H2O + Tetradecenoyl-CoA (n-C14:1CoA) -> CoA + H+ + Tetradecenoate (n-C14:1) in the cytosol. Fatty-acid-CoA thioesterase (tetradecenoate), no gene assigned.
- ATP [cytosol] + CoA [cytosol] + H+ [periplasm] + Hexadecenoate (n-C16:1) [periplasm] -> AMP [cytosol] + H+ [cytosol] + Hexadecenoyl-CoA (n-C16:1CoA) [cytosol] + Diphosphate [cytosol]. Fatty-acid-CoA ligase (hexadecenoate transport via vectoral Co-A coupling), no gene assigned.
- H2O + Hexadecenoyl-CoA (n-C16:1CoA) -> CoA + H+ + Hexadecenoate (n-C16:1) in the cytosol. Fatty-acid-CoA thioesterase (hexadecenoate), encoded by WP_057905948.1.
- Acetyl-CoA + D-Glucosamine 1-phosphate -> N-Acetyl-D-glucosamine 1-phosphate + CoA + H+ in the cytosol. Glucosamine-1-phosphate N-acetyltransferase (EC 2.3.1.157), encoded by WP_057905382.1.
- N-Acetyl-D-glucosamine 1-phosphate + H+ + UTP -> Diphosphate + UDP-N-acetyl-D-glucosamine in the cytosol. UDP-N-acetylglucosamine diphosphorylase (EC 2.7.7.23), encoded by WP_057905382.1.
- Phosphoenolpyruvate + UDP-N-acetyl-D-glucosamine -> Phosphate + UDP-N-acetyl-3-O-(1-carboxyvinyl)-D-glucosamine in the cytosol. UDP-N-acetylglucosamine 1-carboxyvinyltransferase (EC 2.5.1.7), encoded by WP_057904039.1 or WP_057904399.1.
- H+ + NADPH + UDP-N-acetyl-3-O-(1-carboxyvinyl)-D-glucosamine -> NADP+ + UDP-N-acetylmuramate in the cytosol. UDP-N-acetylenolpyruvoylglucosamine reductase (EC 1.3.1.98), encoded by WP_057903116.1.
- L-Alanine + ATP + UDP-N-acetylmuramate -> ADP + H+ + Phosphate + UDP-N-acetylmuramoyl-L-alanine in the cytosol. UDP-N-acetylmuramoyl-L-alanine synthetase (EC 6.3.2.8), encoded by WP_057903997.1.
- ATP + D-Glutamate + UDP-N-acetylmuramoyl-L-alanine -> ADP + H+ + Phosphate + UDP-N-acetylmuramoyl-L-alanyl-D-glutamate in the cytosol. UDP-N-acetylmuramoyl-L-alanyl-D-glutamate synthetase (EC 6.3.2.9), encoded by WP_057903550.1.
- Meso-2,6-Diaminoheptanedioate + ATP + UDP-N-acetylmuramoyl-L-alanyl-D-glutamate -> ADP + H+ + Phosphate + UDP-N-acetylmuramoyl-L-alanyl-D-gamma-glutamyl-meso-2,6-diaminopimelate in the cytosol. UDP-N-acetylmuramoyl-L-alanyl-D-glutamyl-meso-2,6-diaminopimelate synthetase (EC 6.3.2.13), encoded by WP_057904415.1 or WP_057905520.1.
- D-Glucose 1-phosphate + H+ + UTP -> Diphosphate + UDPglucose in the cytosol. UTP-glucose-1-phosphate uridylyltransferase (irreversible) (EC 2.7.7.9), encoded by WP_057903729.1.
- D-Fructose 6-phosphate + L-Glutamine -> D-Glucosamine 6-phosphate + L-Glutamate in the cytosol. Glutamine-fructose-6-phosphate transaminase (EC 2.6.1.16), encoded by WP_057903126.1.
- D-Glucosamine 1-phosphate <-> D-Glucosamine 6-phosphate in the cytosol. Phosphoglucosamine mutase (EC 5.4.2.10), encoded by WP_057903125.1.
- D-Glutamate <-> L-Glutamate in the cytosol. Glutamate racemase (EC 5.1.1.3), encoded by WP_057903766.1.
- H2O + 1D-myo-Inositol 1-phosphate -> Myo-Inositol + Phosphate in the cytosol. Myo-inositol 1-phosphatase (EC 3.1.3.25), encoded by WP_057904807.1.
- 2 Undecaprenyl-diphospho-N-acetylmuramoyl-(N-acetylglucosamine)-L-ala-D-glu-meso-2,6-diaminopimeloyl-D-ala-D-ala -> 2 H+ + Two linked disacharide pentapeptide murein units (uncrosslinked, middle of chain) + 2 Undecaprenyl diphosphate in the extracellular space. Murein polymerizing transglycosylase, encoded by WP_057903628.1.
- Two linked disacharide pentapeptide murein units (uncrosslinked, middle of chain) -> D-Alanine + Two disacharide linked murein units, pentapeptide crosslinked tetrapeptide (A2pm->D-ala) (middle of chain) in the extracellular space. Murein crosslinking transpeptidase 1A:(A2pm->D-ala) (periplasm), encoded by WP_057903628.1.
- Two linked disacharide pentapeptide murein units (uncrosslinked, middle of chain) -> D-Alanyl-D-alanine + Two disacharide linked murein units, pentapeptide corsslinked tripeptide (A2pm->A2pm) (middle of chain) in the extracellular space. Murein crosslinking transpeptidase 1B:(A2pm->A2pm) (periplasm), encoded by WP_057903628.1.
- Two linked disacharide pentapeptide murein units (uncrosslinked, middle of chain) + Undecaprenyl-diphospho-N-acetylmuramoyl-(N-acetylglucosamine)-L-ala-D-glu-meso-2,6-diaminopimeloyl-D-ala-D-ala -> H+ + Three linked disacharide pentapeptide murein units (uncrosslinked, middle of chain) + Undecaprenyl diphosphate in the extracellular space. Murein polymerizing transglycosylase 2 (three linked units), encoded by WP_057903628.1.
- Three linked disacharide pentapeptide murein units (uncrosslinked, middle of chain) -> 2 D-Alanine + Three disacharide linked murein units (pentapeptide crosslinked tetrapeptide (A2pm->D-ala) tetrapeptide corsslinked tetrapeptide (A2pm->D-ala)) (middle of chain) in the extracellular space. Murein crosslinking transpeptidase 1A:(A2pm->D-ala) (periplasm), encoded by WP_057903628.1.
- H2O + Undecaprenyl diphosphate -> H+ + Phosphate + Undecaprenyl phosphate in the extracellular space. Undecaprenyl-diphosphatase (periplasm), encoded by WP_057903824.1.
- H2O + Undecaprenyl diphosphate -> H+ + Phosphate + Undecaprenyl phosphate in the cytosol. Undecaprenyl-diphosphatase, encoded by WP_057903824.1.

Genes: WP_057904080.1, WP_057904088.1, WP_057904085.1, WP_057904764.1, WP_057905523.1, WP_057904082.1, WP_057904086.1, WP_057905672.1, WP_057904034.1, WP_057904635.1, WP_057904097.1, WP_057905948.1, WP_057905382.1, WP_057903729.1, WP_057903126.1, WP_057903766.1, WP_057903628.1, WP_057904807.1, WP_057903549.1, WP_057903125.1, WP_057904415.1, WP_057905520.1, WP_057904039.1, WP_057904399.1, WP_057903551.1, WP_057903550.1, WP_057903997.1, WP_057903116.1, WP_057903824.1, WP_057904033.1